Organism: Solanum lycopersicum
Source: MapMan bin assignment (MapMan store resource 539)

Component NYC1 (1):
LOC101258872

Component NOL (1):
LOC101247221

MapMan bin: Coenzyme metabolism > chlorophyll metabolism > chlorophyll catabolism > chlorophyll b reductase complex
Identifier: 7.13.2.4
Parent bin: Coenzyme metabolism > chlorophyll metabolism > chlorophyll catabolism
Child terms with annotated genes: Coenzyme metabolism > chlorophyll metabolism > chlorophyll catabolism > chlorophyll b reductase complex > component NYC1 (1); Coenzyme metabolism > chlorophyll metabolism > chlorophyll catabolism > chlorophyll b reductase complex > component NOL (1)
